TRNA-queuosine biosynthesis in Flexistipes sinusarabici DSM 4947

Class: tRNA modification. Proteins placed by automatic annotation (unreviewed entries).

Member: tRNA-guanosine(34) preQ1 transglycosylase (EC 2.4.2.29). Genes: tgt (Flexsi_0077, F8E6Y7)
  7-aminomethyl-7-carbaguanine + guanosine(34) in tRNA = 7-aminomethyl-7-carbaguanosine(34) in tRNA + guanine [RHEA:24104]
Member: S-adenosylmethionine:tRNA ribosyltransferase-isomerase (EC 2.4.99.17). Genes: queA (Flexsi_0078, F8E6Y8)
  7-aminomethyl-7-carbaguanosine(34) in tRNA + S-adenosyl-L-methionine = epoxyqueuosine(34) in tRNA + adenine + L-methionine + 2 H(+) [RHEA:32155]
Member: epoxyqueuosine reductase (EC 1.17.99.6). Genes: queH (Flexsi_1294, F8E7F9)
  epoxyqueuosine(34) in tRNA + AH2 = queuosine(34) in tRNA + A + H2O [RHEA:32159]
